A KEGG organism pathway
Organism: Seonamhaeicola sp. S2-3 (Prokaryotes > Bacteria > Bacteroidota > Seonamhaeicola)
Projected from a reference pathway through KEGG orthologs, so not all of it need apply to this organism.

Reaction sequence 1:
1. L-Aspartate => Iminoaspartate. L-Aspartate + Oxygen <=> Iminoaspartate + Hydrogen peroxide (R00481, EC 1.4.3.16). Catalysed by L-aspartate oxidase: BWZ22_05740.
2. Iminoaspartate => Quinolinate. Quinolinate + 2 H2O + Orthophosphate <=> Iminoaspartate + Glycerone phosphate (R04292, EC 2.5.1.72). Catalysed by quinolinate synthase: BWZ22_05745.
3. Quinolinate => Nicotinate D-ribonucleotide. Nicotinate D-ribonucleotide + Diphosphate + CO2 <=> Quinolinate + 5-Phospho-alpha-D-ribose 1-diphosphate (R03348, EC 2.4.2.19). Catalysed by nicotinate-nucleotide pyrophosphorylase (carboxylating): BWZ22_13010.
4. Nicotinate D-ribonucleotide <=> Deamino-NAD+. ATP + Nicotinate D-ribonucleotide <=> Diphosphate + Deamino-NAD+ (R03005, EC 2.7.7.18). Catalysed by nicotinate-nucleotide adenylyltransferase: BWZ22_06075.
5. Deamino-NAD+ => NAD+. ATP + Deamino-NAD+ + Ammonia <=> AMP + Diphosphate + NAD+ (R00189, EC 6.3.1.5). Catalysed by NAD+ synthase: BWZ22_03315.

Further reactions:
  Nicotinate D-ribonucleotide => Nicotinate D-ribonucleoside. Nicotinate D-ribonucleotide + H2O <=> Nicotinate D-ribonucleoside + Orthophosphate (R03346, EC 3.1.3.5). Catalysed by 5'-nucleotidase: BWZ22_00070, BWZ22_09365; 5'/3'-nucleotidase: BWZ22_02710.
  Nicotinate D-ribonucleoside <=> Nicotinate. Nicotinate D-ribonucleoside + Orthophosphate <=> Nicotinate + alpha-D-Ribose 1-phosphate + H+ (R02295, EC 2.4.2.1). Catalysed by purine-nucleoside phosphorylase: BWZ22_09100; purine-nucleoside phosphorylase: BWZ22_13625.
  Nicotinamide D-ribonucleotide <=> NAD+. ATP + Nicotinamide D-ribonucleotide <=> Diphosphate + NAD+ (R00137, EC 2.7.7.18). Catalysed by nicotinate-nucleotide adenylyltransferase: BWZ22_06075.
  NAD+ => NADP+. ATP + NAD+ <=> ADP + NADP+ (R00104, EC 2.7.1.23). Catalysed by NAD+ kinase: BWZ22_08545.
  NAD+ => Nicotinamide. NAD+ + Histone N6-acetyl-L-lysine + H2O <=> Nicotinamide + Histone-L-lysine + O-Acetyl-ADP-ribose + H+ (R10633, EC 2.3.1.286). Catalysed by NAD-dependent protein deacetylase/lipoamidase: BWZ22_11270.
  NAD+ => Nicotinamide. NAD+ + Protein N6-acetyl-L-lysine + H2O <=> Nicotinamide + Protein lysine + O-Acetyl-ADP-ribose + H+ (R10634, EC 2.3.1.286). Catalysed by NAD-dependent protein deacetylase/lipoamidase: BWZ22_11270.
  Nicotinamide D-ribonucleotide => Nicotinamide-beta-riboside. Nicotinamide D-ribonucleotide + H2O <=> Nicotinamide-beta-riboside + Orthophosphate (R02323, EC 3.1.3.5). Catalysed by 5'-nucleotidase: BWZ22_00070, BWZ22_09365; 5'/3'-nucleotidase: BWZ22_02710.
  Nicotinamide-beta-riboside <=> Nicotinamide. Nicotinamide-beta-riboside + Orthophosphate <=> Nicotinamide + alpha-D-Ribose 1-phosphate (R02294, EC 2.4.2.1). Catalysed by purine-nucleoside phosphorylase: BWZ22_09100; purine-nucleoside phosphorylase: BWZ22_13625.

Name of this pathway: Nicotinate and nicotinamide metabolism - Seonamhaeicola sp. S2-3
KEGG pathway seon00760
Class: Metabolism > Metabolism of cofactors and vitamins

Modules complete in this genome:
  NAD biosynthesis, aspartate => quinolinate => NAD (M00115)
  NAD biosynthesis, tryptophan => quinolinate => NAD (M00912)
